One subsystem of Path2Models BMID000000140971, a genome-scale metabolic model of Neurospora crassa (strain ATCC 24698 / 74-OR23-1A / CBS 708.71 / DSM 1257 / FGSC 987): 43 reactions and 34 genes.
The model assigns no subsystems; reactions are grouped by the KEGG pathway of their KEGG reaction, so a group may be only a fragment of its pathway. Arrows are two-way because the pipeline did not curate directions.

- H2O + L-cystathionine dizwitterion ⇌ homocysteine zwitterion + L-serine in the intracellular. L-serine hydro-lyase (adding homocysteine; L-cystathionine-forming) (EC 4.2.1.22), encoded by NCU08216.
- H2O + L-cystathionine dizwitterion ⇌ homocysteine zwitterion + NH4(+) + pyruvate in the intracellular. L-cystathionine L-homocysteine-lyase (deaminating; pyruvate-forming) (EC 4.4.1.8), encoded by NCU07987.
- homocysteine zwitterion + 5-methyltetrahydropteroyltri-L-glutamate(4-) ⇌ tetrahydropteroyltri-L-glutamate(4-) + L-methionine zwitterion in the intracellular. 5-Methyltetrahydropteroyltri-L-glutamate:L-homocysteine S-methyltransferase (EC 2.1.1.14), encoded by met-8 or NCU10020 or NCU00799.
- 4-methylthio-2-oxobutanoate + L-glutamate ⇌ 2-oxoglutarate + L-methionine zwitterion in the intracellular. R07396 (EC 2.6.1.2, 2.6.1.42, 2.6.1.5, 2.6.1.57, 2.6.1.6, 2.6.1.73), encoded by NCU09116.
- 2-oxoglutarate + L-cysteate(1-) ⇌ 3-sulfonatopyruvate(2-) + L-glutamate in the intracellular. L-cysteate:2-oxoglutarate aminotransferase (EC 2.6.1.1), encoded by NCU07941 or NCU08411 or NCU10383.
- 2-oxoglutarate + 3-sulfino-L-alanine ⇌ 3-sulfinyl-pyruvate + L-glutamate in the intracellular. 3-sulfino-L-alanine:2-oxoglutarate aminotransferase (EC 2.6.1.-, 2.6.1.1), encoded by NCU07941 or NCU08411 or NCU10383.
- 2-oxoglutarate + L-cysteine zwitterion ⇌ 3-mercaptopyruvate + L-glutamate in the intracellular. L-Cysteine:2-oxoglutarate aminotransferase (EC 2.6.1.1, 2.6.1.3), encoded by NCU07941 or NCU08411 or NCU10383.
- pyruvate + trioxidosulfanidosulfate(1-) ⇌ 3-mercaptopyruvate + HSO(3)(-) in the intracellular. 3-Mercaptopyruvate:cyanide sulfurtransferase (EC 2.8.1.2), encoded by NCU06017.
- 2-oxoglutarate + L-cysteine zwitterion ⇌ 3-mercaptopyruvate + glutamate(1-) in the intracellular. L-cysteine:2-oxoglutarate aminotransferase (EC 2.6.1.1), encoded by NCU07941 or NCU08411 or NCU10383.
- H(+) + NADH(2-) + 3-mercaptopyruvate ⇌ NAD(+) + 3-Mercaptolactate in the intracellular. 3-Mercaptolactate:NAD+ oxidoreductase (EC 1.1.1.27), encoded by tca-17.
- H(+) + NADH(2-) + L-aspartate 4-semialdehyde ⇌ L-homoserine zwitterion + NAD(+) in the intracellular. L-Homoserine:NAD+ oxidoreductase (EC 1.1.1.3), encoded by NCU03935.
- H(+) + L-aspartate 4-semialdehyde + NADPH ⇌ L-homoserine zwitterion + NADP(+) in the intracellular. L-homoserine:NADP+ oxidoreductase (EC 1.1.1.3), encoded by NCU03935.
- CoA + O-acetyl-L-homoserine zwitterion ⇌ acetyl-CoA(4-) + L-homoserine zwitterion in the intracellular. Acetyl-CoA:L-homoserine O-acetyltransferase (EC 2.3.1.31), encoded by NCU00536 or met-5.
- H(+) + 4-phosphonato-L-aspartic acid(2-) + NADPH ⇌ L-aspartate 4-semialdehyde + NADP(+) + phosphate in the intracellular. L-Aspartate-4-semialdehyde:NADP+ oxidoreductase (phosphorylating) (EC 1.2.1.11), encoded by hom-1.
- H(+) + thioredoxin + trioxidosulfanidosulfate(1-) + O-acetyl-L-homoserine zwitterion ⇌ homocysteine zwitterion + thioredoxin disulfide + acetate + HSO(3)(-) in the intracellular. O-acetyl-L-homoserine acetate-lyase (L-homocysteine forming) (EC 2.5.1.49), encoded by met-7 or NCU01652.
- acetate + L-cysteine zwitterion ⇌ O-acetyl-L-serine zwitterion + hydrogen sulfide in the intracellular. O3-acetyl-L-serine:hydrogen-sulfide 2-amino-2-carboxyethyltransferase (EC 2.5.1.47, 2.5.1.49, 2.5.1.65, 4.2.99.8), encoded by cys-12 or cys-17.
- O-succinyl-L-homoserinate(1-) + hydrogen sulfide ⇌ homocysteine zwitterion + succinate(2-) in the intracellular. O4-succinyl-L-homoserine:hydrogen sulfide S-(3-amino-3-carboxypropyl)transferase (EC 2.5.1.-, 2.5.1.48, 4.2.99.9), encoded by met-7.
- S-adenosyl-L-homocysteine + H2O ⇌ homocysteine zwitterion + adenosine in the intracellular. S-Adenosyl-L-homocysteine hydrolase (EC 3.3.1.1), encoded by cys-18.
- H(+) + S-adenosyl-L-homocysteine + L-methionine zwitterion ⇌ homocysteine zwitterion + S-adenosyl-L-methionine in the intracellular. S-Adenosyl-L-methionine:L-homocysteine S-methyltransferase (EC 2.1.1.-, 2.1.1.10), encoded by NCU00799 or met-8 or NCU10020.
- H(+) + S-adenosyl-L-methionine ⇌ CO(2) + S-adenosylmethioninaminium in the intracellular. S-adenosyl-L-methionine carboxy-lyase [(5-deoxy-5-adenosyl)(3-aminopropyl)methylsulfonium-forming] (EC 4.1.1.50), encoded by spe-2.
- H(+) + spermidine(3+) + 5'-S-methyl-5'-thioadenosine ⇌ putrescine + S-adenosylmethioninaminium in the intracellular. S-adenosylmethioninamine:putrescine 3-aminopropyltransferase (EC 2.5.1.16), encoded by spe-3.
- H(+) + 5'-S-methyl-5'-thioadenosine + spermine(4+) ⇌ spermidine(3+) + S-adenosylmethioninaminium in the intracellular. S-adenosylmethioninamine:spermidine 3-aminopropyltransferase (EC 2.5.1.16, 2.5.1.22), encoded by spe-3.
- H2O + ATP + L-methionine zwitterion ⇌ diphosphate(3-) + S-adenosyl-L-methionine + phosphate in the intracellular. ATP:L-methionine S-adenosyltransferase (EC 2.5.1.6), encoded by eth-1.
- H(+) + a DNA 5-methylcytosine + S-adenosyl-L-homocysteine ⇌ DNA-Cytosines + S-adenosyl-L-methionine in the intracellular. S-Adenosyl-L-methionine:DNA (cytosine-5-)-methyltransferase (EC 2.1.1.37), encoded by dim-2 or rid-1.
- O-acetyl-L-homoserine zwitterion + hydrogen sulfide ⇌ homocysteine zwitterion + acetate in the intracellular. O-acetyl-L-homoserine:hydrogen sulfide S-(3-amino-3-carboxypropyl)transferase (EC 2.5.1.49, 4.2.99.10, 4.2.99.8), encoded by NCU01652 or met-7.
- H(+) + acetate + L-cystathionine dizwitterion ⇌ L-cysteine zwitterion + O-acetyl-L-homoserine zwitterion in the intracellular. O-Acetyl-L-homoserine succinate-lyase (adding cysteine) (EC 2.5.1.48, 2.5.1.49, 4.2.99.9), encoded by met-7.
- H2O + L-cystathionine dizwitterion ⇌ NH4(+) + 2-oxobutanoate + L-cysteine zwitterion in the intracellular. L-cystathionine cysteine-lyase (deaminating; 2-oxobutanoate-forming) (EC 4.4.1.1), encoded by cys-16.
- H(+) + H2O + O-succinyl-L-homoserinate(1-) ⇌ 2 H(+) + NH4(+) + 2-oxobutanoate + succinate(2-) in the intracellular. O-Succinyl-L-homoserine succinate-lyase (deaminating; 2-oxobutanoate-forming) (EC 2.5.1.48, 4.2.99.9), encoded by met-7.
- H2O + L-cystine zwitterion ⇌ NH4(+) + pyruvate + 3-disulfanyl-L-alanine zwitterion in the intracellular. L-Cystine L-Cysteine-lyase (deaminating) (EC 4.4.1.1, 4.4.1.8), encoded by NCU07987 or cys-16.
- H2O + L-cysteine zwitterion ⇌ H(+) + NH4(+) + pyruvate + hydrogen sulfide in the intracellular. L-Cysteine hydrogen-sulfide-lyase (deaminating; pyruvate-forming) (EC 4.1.99.1, 4.4.1.1, 4.4.1.8), encoded by NCU07987 or cys-16.
- H2O + dioxygen + L-methionine zwitterion ⇌ NH4(+) + hydrogen peroxide + 4-methylthio-2-oxobutanoate in the intracellular. L-Methionine:oxygen oxidoreductase (deaminating) (EC 1.4.3.2), encoded by NCU09116.
- H(+) + 4-methylthio-2-oxobutanoate + formate ⇌ dioxygen + 1,2-dihydroxy-3-keto-5-methylthiopentene in the intracellular. 1,2-dihydroxy-5-(methylthio)pent-1-en-3-one:oxygen oxidoreductase (formate-forming) (EC 1.13.11.54), encoded by NCU00147.
- H(+) + dioxygen + 1,2-dihydroxy-3-keto-5-methylthiopentene ⇌ H(+) + 3-(methylthio)propionate + carbon monoxide(1+) + formate in the intracellular. 1,2-dihydroxy-5-(methylthio)pent-1-en-3-one:oxygen oxidoreductase (formate- and CO-forming) (EC 1.13.11.53), encoded by NCU00147.
- H2O + 5-(methylsulfanyl)-2,3-dioxopentyl phosphate(2-) ⇌ H(+) + 1,2-dihydroxy-3-keto-5-methylthiopentene + phosphate in the intracellular. 2-hydroxy-5-(methylthio)-3-oxopent-1-enyl phosphate phosphohydrolase (EC 3.1.3.77, 3.1.3.87), encoded by NCU06228.
- H(+) + 3-sulfino-L-alanine ⇌ dioxygen + L-cysteine zwitterion in the intracellular. L-Cysteine:oxygen oxidoreductase (EC 1.13.11.20), encoded by NCU06625.
- H(+) + succinate(2-) + L-cystathionine dizwitterion ⇌ L-cysteine zwitterion + O-succinyl-L-homoserinate(1-) in the intracellular. O-Succinyl-L-homoserine succinate-lyase (adding cysteine) (EC 2.5.1.48, 4.2.99.9), encoded by met-7.
- L-methionine zwitterion + (6S)-5,6,7,8-tetrahydrofolate ⇌ homocysteine zwitterion + 5-methyltetrahydrofolate(2-) in the intracellular. 5-Methyltetrahydrofolate:L-homocysteine S-methyltransferase (EC 2.1.1.13, 2.1.1.14), encoded by NCU00799 or met-8 or NCU10020.
- homocysteine zwitterion + betaine ⇌ N,N-dimethylglycine zwitterion + L-methionine zwitterion in the intracellular. Trimethylaminoacetate:L-homosysteine S-methyltransferase (EC 2.1.1.5), encoded by NCU00799 or met-8 or NCU10020.
- thioredoxin + L-methionine S-oxide ⇌ thioredoxin disulfide + H2O + L-methionine zwitterion in the intracellular. L-methionine:oxidized-thioredoxin S-oxidoreductase (EC 1.8.4.13, 1.8.4.14, 1.8.4.5), encoded by NCU01163.
- ATP + L-aspartate(1-) ⇌ 4-phosphonato-L-aspartic acid(2-) + ADP in the intracellular. ATP:L-aspartate 4-phosphotransferase (EC 2.7.2.4), encoded by NCU04118.
- H2O + 5-(methylsulfanyl)-2,3-dioxopentyl phosphate(2-) ⇌ S-methyl-5-thio-D-ribulose 1-phosphate(2-) in the intracellular. S-methyl-5-thio-D-ribulose-1-phosphate hydro-lyase (EC 4.2.1.109), encoded by NCU09264.
- S-methyl-5-thio-alpha-D-ribose 1-phosphate(2-) ⇌ S-methyl-5-thio-D-ribulose 1-phosphate(2-) in the intracellular. 5-Methylthio-5-deoxy-D-ribose-1-phosphate ketol-isomerase (EC 5.3.1.23), encoded by NCU02226.
- adenine + S-methyl-5-thio-alpha-D-ribose 1-phosphate(2-) ⇌ 5'-S-methyl-5'-thioadenosine + phosphate in the intracellular. S-methyl-5'-thioadenosine:phosphate S-methyl-5-thio-alpha-D-ribosyl-transferase (EC 2.4.2.28), encoded by nic-7.

Genes: NCU08216, cys-16, NCU04118, hom-1, NCU03935, NCU09116, NCU00147, NCU09264, NCU02226, nic-7, spe-3, spe-2, NCU01163, NCU07987, met-8, NCU10020, NCU00799, eth-1, cys-18, dim-2, rid-1, met-7, NCU06228, cys-12, cys-17, NCU07941, NCU08411, NCU10383, NCU06625, NCU06017, tca-17, NCU00536, met-5, NCU01652

Subsystem: Cysteine and methionine metabolism